Fructose and mannose metabolism in Paramecium tetraurelia strain d4-2
Subsystem of Path2Models BMID000000140938, a genome-scale metabolic model of Paramecium tetraurelia strain d4-2. It holds 11 reactions and 20 genes.
The model assigns no subsystems; reactions are grouped by the KEGG pathway of their KEGG reaction, so a group may be only a fragment of its pathway. Arrows are two-way because the pipeline did not curate directions.

reaction | equation | compartment | EC | gene rule | PMID
MNXR2184_i: D-fructose-1,6-bisphosphate D-glyceraldehyde-3-phosphate-lyase (glycerone-phosphate-forming) | D-fructofuranose 1,6-bisphosphate(4-) ⇌ D-glyceraldehyde 3-phosphate + glycerone phosphate | intracellular | 4.1.2.13 | GSPATT00023218001 or GSPATT00023967001 or GSPATT00025729001 or GSPATT00026594001 | -
MNXR5115_i: D-glyceraldehyde-3-phosphate aldose-ketose-isomerase | glycerone phosphate ⇌ D-glyceraldehyde 3-phosphate | intracellular | 5.3.1.1 | GSPATT00028925001 or GSPATT00033421001 or GSPATT00035829001 | -
MNXR2185_i: D-Fructose 1-phosphate D-glyceraldehyde-3-phosphate-lyase | D-glyceraldehyde + glycerone phosphate ⇌ D-fructofuranose 1-phosphate(2-) | intracellular | 4.1.2.13 | GSPATT00023218001 or GSPATT00023967001 or GSPATT00025729001 or GSPATT00026594001 | -
MNXR39694_i: ATP:D-fructose-6-phosphate 1-phosphotransferase | H(+) + D-fructofuranose 1,6-bisphosphate(4-) + ADP ⇌ ATP + beta-D-fructofuranose 6-phosphate(2-) | intracellular | 2.7.1.11 | GSPATT00012509001 or GSPATT00026938001 | -
MNXR35952_i: ATP:D-fructose 6-phosphotransferase | H(+) + ADP + beta-D-fructofuranose 6-phosphate(2-) ⇌ beta-D-fructofuranose + ATP | intracellular | 2.7.1.1, 2.7.1.4 | GSPATT00030442001 | -
MNXR35756_i: beta-D-fructose-2,6-bisphosphate 2-phosphohydrolase | H2O + beta-D-fructofuranose 2,6-bisphosphate(4-) ⇌ beta-D-fructofuranose 6-phosphate(2-) + phosphate | intracellular | 3.1.3.25, 3.1.3.46 | GSPATT00007537001 or GSPATT00020537001 or GSPATT00032010001 or GSPATT00035181001 | -
MNXR35641_i: D-mannose-6-phosphate aldose-ketose-isomerase | beta-D-fructofuranose 6-phosphate(2-) ⇌ D-mannopyranose 6-phosphate(2-) | intracellular | 5.3.1.8 | GSPATT00037709001 | -
MNXR4351_i: D-mannose 6-phosphate 1,6-phosphomutase | alpha-D-mannose 1-phosphate(2-) ⇌ D-mannopyranose 6-phosphate(2-) | intracellular | 5.4.2.8 | GSPATT00014735001 | -
MNXR39683_i: D-Fructose-1,6-bisphosphate 1-phosphohydrolase | H2O + D-fructofuranose 1,6-bisphosphate(4-) ⇌ beta-D-fructofuranose 6-phosphate(2-) + phosphate | intracellular | 3.1.3.11 | GSPATT00012509001 or GSPATT00026938001 | -
MNXR3412_i: GTP:alpha-D-mannose-1-phosphate guanylyltransferase | H(+) + GTP + alpha-D-mannose 1-phosphate(2-) ⇌ diphosphate(3-) + GDP-alpha-D-mannose | intracellular | 2.7.7.13 | GSPATT00000654001 or GSPATT00001206001 or GSPATT00002821001 or GSPATT00032380001 | -
MNXR55693_i: GDP:D-mannose-1-phosphate guanylyltransferase | H(+) + GDP-alpha-D-mannose + phosphate ⇌ H(+) + GDP(2-) + alpha-D-mannose 1-phosphate(2-) | intracellular | 2.7.7.22 | GSPATT00000654001 or GSPATT00001206001 or GSPATT00002821001 or GSPATT00032380001 | -